One subsystem of AGORA2 Ewingella americana BRK18a, a genome-scale metabolic model of Ewingella americana BRK18a, version 2.01: 23 reactions and 26 genes.

- 2 ATP + L-glutamine + Water + Bicarbonate => 2 ADP + Carbamoyl phosphate + L-glutamate + 2 proton + hydrogenphosphate in the cytosol. Carbamoyl-Phosphate Synthase (Glutamine-Hydrolysing) (EC 6.3.5.5), encoded by A8A01_RS31300 and (A8A01_RS31295 or A8A01_RS05025).
- L-aspartate + Carbamoyl phosphate => N-Carbamoyl-L-aspartate + proton + hydrogenphosphate in the cytosol. aspartate carbamoyltransferase (EC 2.1.3.2), encoded by (A8A01_RS31785 or A8A01_RS20170 or A8A01_RS11860) or (A8A01_RS31790 or A8A01_RS11865).
- (S)-dihydroorotate + Water <=> N-Carbamoyl-L-aspartate + proton in the cytosol. Dihydroorotase (EC 3.5.2.3), encoded by A8A01_RS04080.
- ATP + L-glutamine + Water + UTP => ADP + CTP + L-glutamate + 2 proton + hydrogenphosphate in the cytosol. CTP Synthase (Glutamine) (EC 6.3.4.2), encoded by A8A01_RS32350 or A8A01_RS30720 or A8A01_RS29865.
- (S)-dihydroorotate + Ubiquinone-8 => Orotate + Ubiquinol-8 in the cytosol. dihydoorotic acid dehydrogenase (quinone8) (EC 1.3.5.2), encoded by A8A01_RS19240.
- Orotate + 5-Phospho-alpha-D-ribose 1-diphosphate => Orotidine 5-phosphate + Diphosphate in the cytosol. Orotidine-5-phosphate pyrophosphate phosphoribosyltransferase (EC 2.4.2.10), encoded by A8A01_RS01860.
- proton + Orotidine 5-phosphate => Carbon dioxide + UMP in the cytosol. Orotidine-5-Phosphate Decarboxylase (EC 4.1.1.23), encoded by A8A01_RS23965.
- (S)-dihydroorotate + Menaquinone 8 => Menaquinol 8 + Orotate in the cytosol. dihydroorotic acid (menaquinone-8) (EC 1.3.5.2), encoded by A8A01_RS19240.
- ATP + Uridine => ADP + proton + UMP in the cytosol. Uridine Kinase (ATP:Uridine) (EC 2.7.1.213, 2.7.1.48), encoded by A8A01_RS20930 or A8A01_RS05580.
- Cytidine + dCTP => CMP + dCDP + proton in the cytosol. cytidine kinase (dCTP:Cytidine) (EC 2.7.1.48), encoded by A8A01_RS05580 or A8A01_RS20930.
- Cytidine + dUTP => CMP + dUDP + proton in the cytosol. cytidine kinase (dUTP:Cytidine) (EC 2.7.1.48), encoded by A8A01_RS20930 or A8A01_RS05580.
- Cytidine + dATP => CMP + dADP + proton in the cytosol. cytidine kinase (dATP:Cytidine) (EC 2.7.1.48), encoded by A8A01_RS05580 or A8A01_RS20930.
- Cytidine + dGTP => CMP + dGDP + proton in the cytosol. cytidine kinase (dGTP:Cytidine) (EC 2.7.1.48), encoded by A8A01_RS05580 or A8A01_RS20930.
- Cytidine + dTTP => CMP + dTDP + proton in the cytosol. cytidine kinase (dTTP:Cytidine) (EC 2.7.1.48), encoded by A8A01_RS20930 or A8A01_RS05580.
- GTP + Uridine => GDP + proton + UMP in the cytosol. uridine kinase (GTP:Uridine) (EC 2.7.1.48), encoded by A8A01_RS20930 or A8A01_RS05580.
- ITP(3-) + Uridine => proton + IDP(3-) + UMP in the cytosol. uridine kinase (ITP:Uridine) (EC 2.7.1.48), encoded by A8A01_RS05580 or A8A01_RS20930.
- Uridine + UTP => proton + UDP + UMP in the cytosol. uridine kinase (UTP:Uridine) (EC 2.7.1.48), encoded by A8A01_RS20930 or A8A01_RS05580.
- dCTP + Uridine => dCDP + proton + UMP in the cytosol. uridine kinase (dCTP:Uridine) (EC 2.7.1.48), encoded by A8A01_RS05580 or A8A01_RS20930.
- dUTP + Uridine => dUDP + proton + UMP in the cytosol. uridine kinase (dUTP:Uridine) (EC 2.7.1.48), encoded by A8A01_RS05580 or A8A01_RS20930.
- dATP + Uridine => dADP + proton + UMP in the cytosol. uridine kinase (dATP:Uridine) (EC 2.7.1.48), encoded by A8A01_RS20930 or A8A01_RS05580.
- dGTP + Uridine => dGDP + proton + UMP in the cytosol. uridine kinase (dGTP:Uridine) (EC 2.7.1.48), encoded by A8A01_RS05580 or A8A01_RS20930.
- dTTP + Uridine => dTDP + proton + UMP in the cytosol. uridine kinase (dTTP:Uridine) (EC 2.7.1.48), encoded by A8A01_RS05580 or A8A01_RS20930.
- alpha-D-Ribose 5-phosphate + uracil <=> Water + Pseudouridine 5-phosphate in the cytosol. yUMP synthetase (EC 4.2.1.70), encoded by (A8A01_RS08120 and A8A01_RS32695) or (A8A01_RS30120 and (A8A01_RS00655 or A8A01_RS31235) and A8A01_RS24060 and A8A01_RS04065 and A8A01_RS01005 and A8A01_RS03850).

Genes: A8A01_RS31785, A8A01_RS20170, A8A01_RS11860, A8A01_RS31790, A8A01_RS11865, A8A01_RS31300, A8A01_RS31295, A8A01_RS05025, A8A01_RS32350, A8A01_RS30720, A8A01_RS29865, A8A01_RS19240, A8A01_RS04080, A8A01_RS23965, A8A01_RS01860, A8A01_RS20930, A8A01_RS05580, A8A01_RS08120, A8A01_RS32695, A8A01_RS30120, A8A01_RS00655, A8A01_RS31235, A8A01_RS24060, A8A01_RS04065, A8A01_RS01005, A8A01_RS03850

Subsystem: Pyrimidine synthesis